A KEGG organism pathway
Organism: Thalassococcus sp. S3 (Prokaryotes > Bacteria > Alphaproteobacteria > Thalassococcus)
The steps and any description are KEGG's general ones. This genome's genes are matched to them by orthology.

## Reaction sequence 1
1. GTP => (8S)-3',8-Cyclo-7,8-dihydroguanosine 5'-triphosphate. GTP + S-Adenosyl-L-methionine + Reduced acceptor <=> (8S)-3',8-Cyclo-7,8-dihydroguanosine 5'-triphosphate + 5'-Deoxyadenosine + L-Methionine + Acceptor (R09394, EC 4.1.99.22). Catalysed by GTP 3',8-cyclase: CFI11_08800.
2. (8S)-3',8-Cyclo-7,8-dihydroguanosine 5'-triphosphate => Precursor Z. (8S)-3',8-Cyclo-7,8-dihydroguanosine 5'-triphosphate + H2O <=> Precursor Z + Diphosphate (R11372, EC 4.6.1.17). Catalysed by cyclic pyranopterin monophosphate synthase: moaC (CFI11_13340).
3. Precursor Z => Molybdopterin. Precursor Z + 2 Thiocarboxy-[sulfur-carrier protein] <=> Molybdopterin + 2 Sulfur-carrier protein (R09395, EC 2.8.1.12). Catalysed by molybdopterin synthase catalytic subunit: CFI11_20470.
4. Molybdopterin => Adenylated molybdopterin. ATP + Molybdopterin <=> Diphosphate + Adenylated molybdopterin (R09726, EC 2.7.7.75). Catalysed by molybdopterin adenylyltransferase: moaB (CFI11_20375).
5. Adenylated molybdopterin => Molybdoenzyme molybdenum cofactor. Adenylated molybdopterin + Molybdate <=> Molybdoenzyme molybdenum cofactor + AMP + H2O (R09735, EC 2.10.1.1). Catalysed by molybdopterin molybdotransferase: CFI11_13345, CFI11_14990, CFI11_20285.

## Reaction sequence 2 (genes listed for only part of it)
1. GTP => Formamidopyrimidine nucleoside triphosphate. GTP + H2O <=> Formamidopyrimidine nucleoside triphosphate (R00428, EC 3.5.4.16). Catalysed by GTP cyclohydrolase IB: CFI11_16095.
2. Formamidopyrimidine nucleoside triphosphate => 2,5-Diaminopyrimidine nucleoside triphosphate. Formamidopyrimidine nucleoside triphosphate + H2O <=> 2,5-Diaminopyrimidine nucleoside triphosphate + Formate (R05046, EC 3.5.4.16). Catalysed by GTP cyclohydrolase IB: CFI11_16095.
3. 2,5-Diaminopyrimidine nucleoside triphosphate <=> 2,5-Diamino-6-(5'-triphosphoryl-3',4'-trihydroxy-2'-oxopentyl)-amino-4-oxopyrimidine (R05048, EC 3.5.4.16). Catalysed by GTP cyclohydrolase IB: CFI11_16095.
4. 2,5-Diamino-6-(5'-triphosphoryl-3',4'-trihydroxy-2'-oxopentyl)-amino-4-oxopyrimidine => 7,8-Dihydroneopterin 3'-triphosphate. 7,8-Dihydroneopterin 3'-triphosphate + H2O <=> 2,5-Diamino-6-(5'-triphosphoryl-3',4'-trihydroxy-2'-oxopentyl)-amino-4-oxopyrimidine (R04639, EC 3.5.4.16). Catalysed by GTP cyclohydrolase IB: CFI11_16095.
5. 7,8-Dihydroneopterin 3'-triphosphate => Dihydroneopterin phosphate. Reaction R04638. No gene is listed for this step.
6. Dihydroneopterin phosphate => 7,8-Dihydroneopterin. Reaction R04621. No gene is listed for this step.
- Alternative to steps 5-6: 7,8-Dihydroneopterin 3'-triphosphate => 7,8-Dihydroneopterin. 7,8-Dihydroneopterin 3'-triphosphate + 3 H2O <=> 7,8-Dihydroneopterin + 3 Orthophosphate (R04620, EC 3.1.3.1). Catalysed by alkaline phosphatase: CFI11_04495; alkaline phosphatase D: CFI11_00710.
7. 7,8-Dihydroneopterin => 6-(Hydroxymethyl)-7,8-dihydropterin. 7,8-Dihydroneopterin <=> Glycolaldehyde + 6-(Hydroxymethyl)-7,8-dihydropterin (R03504, EC 4.1.2.25). Catalysed by 7,8-dihydroneopterin aldolase/epimerase/oxygenase: CFI11_14290.
8. 6-(Hydroxymethyl)-7,8-dihydropterin => 6-Hydroxymethyl-7,8-dihydropterin diphosphate. ATP + 6-(Hydroxymethyl)-7,8-dihydropterin <=> AMP + 6-Hydroxymethyl-7,8-dihydropterin diphosphate (R03503, EC 2.7.6.3). Catalysed by 2-amino-4-hydroxy-6-hydroxymethyldihydropteridine diphosphokinase: folK (CFI11_02050).
9. From the product of step 7: 6-(Hydroxymethyl)-7,8-dihydropterin => Dihydropteroate. 6-(Hydroxymethyl)-7,8-dihydropterin + 4-Aminobenzoate <=> Dihydropteroate + H2O (R03066, EC 2.5.1.15). Catalysed by dihydropteroate synthase: folP (CFI11_14285).
10. From the product of step 8: 6-Hydroxymethyl-7,8-dihydropterin diphosphate => Dihydropteroate. 6-Hydroxymethyl-7,8-dihydropterin diphosphate + 4-Aminobenzoate <=> Diphosphate + Dihydropteroate (R03067, EC 2.5.1.15). Catalysed by dihydropteroate synthase: folP.
11. Dihydropteroate => Dihydrofolate. ATP + Dihydropteroate + L-Glutamate <=> ADP + Orthophosphate + Dihydrofolate (R02237, EC 6.3.2.12, 6.3.2.17). Catalysed by dihydrofolate synthase / folylpolyglutamate synthase: CFI11_01320.
12. Dihydrofolate <=> Tetrahydrofolate. Reaction R00936 or R00939. No gene is listed for this step.

## Further reactions
- GTP => 2,5-Diamino-6-(5-phospho-D-ribosylamino)pyrimidin-4(3H)-one. GTP + 4 H2O <=> Formate + 2,5-Diamino-6-(5-phospho-D-ribosylamino)pyrimidin-4(3H)-one + 2 Orthophosphate (R00425, EC 3.5.4.25). Catalysed by GTP cyclohydrolase II: ribA (CFI11_21625); 3,4-dihydroxy 2-butanone 4-phosphate synthase / GTP cyclohydrolase II: ribB (CFI11_08355).
- 7-Cyano-7-carbaguanine => 7-Aminomethyl-7-carbaguanine. 7-Aminomethyl-7-carbaguanine + 2 NADP+ <=> 7-Cyano-7-carbaguanine + 2 NADPH + 2 H+ (R07605, EC 1.7.1.13). Catalysed by 7-cyano-7-deazaguanine reductase: CFI11_24170.
- 7,8-Dihydroneopterin => 7,8-Dihydroxanthopterin. 7,8-Dihydroneopterin + Oxygen <=> 7,8-Dihydroxanthopterin + Formate + Glycolaldehyde (R11037, EC 1.13.11.81). Catalysed by 7,8-dihydroneopterin aldolase/epimerase/oxygenase: CFI11_14290.
- 7,8-Dihydroneopterin <=> 7,8-Dihydromonapterin (R11073, EC 5.1.99.8). Catalysed by 7,8-dihydroneopterin aldolase/epimerase/oxygenase: CFI11_14290.
- Tetrahydrofolate <=> THF-L-glutamate. ATP + Tetrahydrofolate + L-Glutamate <=> ADP + Orthophosphate + THF-L-glutamate (R00942, EC 6.3.2.17). Catalysed by dihydrofolate synthase / folylpolyglutamate synthase: CFI11_01320.
- 4a-Hydroxytetrahydrobiopterin => Dihydrobiopterin. 4a-Hydroxytetrahydrobiopterin <=> Dihydrobiopterin + H2O (R04734, EC 4.2.1.96). Catalysed by 4a-hydroxytetrahydrobiopterin dehydratase: CFI11_18210.
- Molybdoenzyme molybdenum cofactor => Guanylyl molybdenum cofactor. Molybdoenzyme molybdenum cofactor + GTP <=> Guanylyl molybdenum cofactor + Diphosphate (R11581, EC 2.7.7.77). Catalysed by molybdenum cofactor guanylyltransferase: CFI11_20300.
- THF-polyglutamate <=> THF-polyglutamate. ATP + THF-polyglutamate(n) + L-Glutamate <=> ADP + Orthophosphate + THF-polyglutamate(n+1) (R04241, EC 6.3.2.17). Catalysed by dihydrofolate synthase / folylpolyglutamate synthase: CFI11_01320.

## Compounds on the reference map, across all species
GTP; Tetrahydrofolate; 5-Phospho-alpha-D-ribose 1-diphosphate; 4-Hydroxybenzoate; Chorismate; Glycolaldehyde; Dihydrobiopterin; Tetrahydrobiopterin; Dihydrofolate; Folate; 4-Aminobenzoate; Sepiapterin; Dihydropteroate; 5,6,7,8-Tetrahydromethanopterin; 6-(Hydroxymethyl)-7,8-dihydropterin; 2,5-Diamino-6-(5-phospho-D-ribosylamino)pyrimidin-4(3H)-one; Pyrimidodiazepine; 7,8-Dihydrobiopterin; THF-polyglutamate; 6-Pyruvoyltetrahydropterin; 6-Lactoyl-5,6,7,8-tetrahydropterin; 6-Hydroxymethyl-7,8-dihydropterin diphosphate; 7,8-Dihydroneopterin; 7,8-Dihydroneopterin 3'-triphosphate; Formamidopyrimidine nucleoside triphosphate; 2,5-Diaminopyrimidine nucleoside triphosphate; Molybdopterin; Dihydroneopterin phosphate; Neopterin; 7,8-Dihydromethanopterin; 2,5-Diamino-6-(5'-triphosphoryl-3',4'-trihydroxy-2'-oxopentyl)-amino-4-oxopyrimidine; Biopterin; THF-L-glutamate; 4-Amino-4-deoxychorismate; 4a-Hydroxytetrahydrobiopterin; 7-Cyano-7-carbaguanine; 7-Aminomethyl-7-carbaguanine; Molybdoenzyme molybdenum cofactor; Precursor Z; Tetrahydrosarcinapterin; Adenylated molybdopterin; Guanylyl molybdenum cofactor; 6-Carboxy-5,6,7,8-tetrahydropterin; 7-Carboxy-7-carbaguanine; L-threo-Tetrahydrobiopterin; 4-(beta-D-Ribofuranosyl)aniline 5'-phosphate; N-[(7,8-Dihydropterin-6-yl)methyl]-4-(beta-D-ribofuranosyl)aniline 5'-phosphate; 7,8-Dihydroneopterin 2'-phosphate; 7,8-Dihydroneopterin 2',3'-cyclic phosphate; 5,6,7,8-Tetrahydromonapterin; 7,8-Dihydromonapterin; 7,8-Dihydroxanthopterin; 7,8-Dihydromonapterin 3'-triphosphate; 4-(beta-D-Ribofuranosyl)phenol 5'-phosphate; (8S)-3',8-Cyclo-7,8-dihydroguanosine 5'-triphosphate; Cytidylyl molybdenum cofactor; Thio-molybdenum cofactor; 6-(1'-Hydroxy-2'-oxopropyl)-tetrahydropterin

This pathway is Folate biosynthesis - Thalassococcus sp. S3.
KEGG pathway thaa00790
Class: Metabolism > Metabolism of cofactors and vitamins

## Modules complete in this genome
- Molybdenum cofactor biosynthesis, GTP => molybdenum cofactor (M00880)

## Related pathways
- Purine metabolism; Benzoate degradation; Phenylalanine, tyrosine and tryptophan biosynthesis; One carbon pool by folate; Methane metabolism
